Lipopolysaccharide biosynthesis - Robbsia andropogonis
KEGG pathway rand00540
Organism: Robbsia andropogonis (Prokaryotes > Bacteria > Betaproteobacteria > Robbsia)
The steps and any description are KEGG's general ones. This genome's genes are matched to them by orthology.
Only part of this genome's gene assignments is listed here.
Class: Metabolism > Glycan biosynthesis and metabolism

## KDO2-lipid A biosynthesis, Raetz pathway, LpxL-LpxM type (module M00060, partly present)
Step 1: UDP-N-acetyl-alpha-D-glucosamine => UDP-3-O-(3-hydroxytetradecanoyl)-N-acetylglucosamine. (3R)-3-Hydroxytetradecanoyl-[acyl-carrier protein] + UDP-N-acetyl-alpha-D-glucosamine <=> Acyl-carrier protein + UDP-3-O-(3-hydroxytetradecanoyl)-N-acetylglucosamine (R04567, EC 2.3.1.129). Catalysed by UDP-N-acetylglucosamine acyltransferase: lpxA (ACQUFY_07935).
Step 2: UDP-3-O-(3-hydroxytetradecanoyl)-N-acetylglucosamine => UDP-3-O-(3-hydroxytetradecanoyl)-D-glucosamine. UDP-3-O-(3-hydroxytetradecanoyl)-N-acetylglucosamine + H2O <=> UDP-3-O-(3-hydroxytetradecanoyl)-D-glucosamine + Acetate (R04587, EC 3.5.1.108). Catalysed by UDP-3-O-[3-hydroxymyristoyl] N-acetylglucosamine deacetylase: lpxC (ACQUFY_04270).
Step 3: UDP-3-O-(3-hydroxytetradecanoyl)-D-glucosamine => UDP-2,3-bis(3-hydroxytetradecanoyl)glucosamine. Reaction R04550.
Step 4: UDP-2,3-bis(3-hydroxytetradecanoyl)glucosamine => Lipid X. UDP-2,3-bis(3-hydroxytetradecanoyl)glucosamine + H2O <=> UMP + Lipid X (R04549, EC 3.6.1.54). Catalysed by UDP-2,3-diacylglucosamine hydrolase: ACQUFY_08960.
Step 5: UDP-2,3-bis(3-hydroxytetradecanoyl)glucosamine + Lipid X => Lipid A disaccharide. UDP-2,3-bis(3-hydroxytetradecanoyl)glucosamine + Lipid X <=> UDP + Lipid A disaccharide (R04606, EC 2.4.1.182). Catalysed by lipid-A-disaccharide synthase: lpxB (ACQUFY_07940).
Step 6: Lipid A disaccharide => 2,3,2'3'-Tetrakis(3-hydroxytetradecanoyl)-D-glucosaminyl-1,6-beta-D-glucosamine 1,4'-bisphosphate. ATP + Lipid A disaccharide <=> ADP + 2,3,2'3'-Tetrakis(3-hydroxytetradecanoyl)-D-glucosaminyl-1,6-beta-D-glucosamine 1,4'-bisphosphate (R04657, EC 2.7.1.130). Catalysed by tetraacyldisaccharide 4'-kinase: lpxK (ACQUFY_13825).
Step 7: 2,3,2'3'-Tetrakis(3-hydroxytetradecanoyl)-D-glucosaminyl-1,6-beta-D-glucosamine 1,4'-bisphosphate => 3-Deoxy-D-manno-octulosonyl-lipid IV(A). Reaction R04658.
Step 8: 3-Deoxy-D-manno-octulosonyl-lipid IV(A) => KDO2-lipid IVA. Reaction R05074.
Step 9: KDO2-lipid IVA => Lauroyl-KDO2-lipid IV(A). Reaction R05146.
Step 10: Lauroyl-KDO2-lipid IV(A) => KDO2-lipid A. Reaction R05075.

## Other genes on the map
  ACQUFY_11830: O-antigen ligase family protein [K02847; EC 2.4.99.26]
